Glycerophospholipid metabolism in Polaribacter haliotis

Class: Membrane lipid metabolism. Proteins placed by automatic annotation (unreviewed entries).

Member: glycerol-3-phosphate dehydrogenase [NAD(P)(+)] (EC 1.1.1.94); glycerol-3-phosphate dehydrogenase (NAD(+)) (EC 1.1.1.8). Genes: gpsA (H9I45_06175, A0A7L8AJ44)
  sn-glycerol 3-phosphate + NAD(+) = dihydroxyacetone phosphate + NADH + H(+) [RHEA:11092]
  sn-glycerol 3-phosphate + NADP(+) = dihydroxyacetone phosphate + NADPH + H(+) [RHEA:11096]
